Chromatin organisation > nucleosome remodeling > SWR1 chromatin remodeling complex > component SWC6
Vaccinium macrocarpon, MapMan bin assignment (PLAZA 5.0)

Identifier: 12.4.4.3
Parent bin: Chromatin organisation > nucleosome remodeling > SWR1 chromatin remodeling complex

Genes assigned to this bin (1):
- vmacro14621
